UMP biosynthesis via salvage pathway in Pseudoselenomonas caprae

Class: Pyrimidine metabolism. Proteins placed by automatic annotation (unreviewed entries).

Sub-pathway: UMP from uracil
Step 1 of 1: uracil phosphoribosyltransferase (EC 2.4.2.9). Genes: upp (FZ041_04145, A0A5D6WRW9)
  UMP + diphosphate = 5-phospho-alpha-D-ribose 1-diphosphate + uracil [RHEA:13017]

Sub-pathway: UMP from uridine
Step 1 of 1: uridine/cytidine kinase (EC 2.7.1.48). Genes: FZ041_04745 (A0A5D6WQJ9)
  cytidine + ATP = CMP + ADP + H(+) [RHEA:24674]
  uridine + ATP = UMP + ADP + H(+) [RHEA:16825]
